MapMan bin: RNA biosynthesis > RNA polymerase I-dependent transcription > basal transcription factor (TFIa/RRN3)
Species: Malus domestica
Database: MapMan bin assignment (PLAZA 5.0)
Identifier: 15.2.1
Parent bin: RNA biosynthesis > RNA polymerase I-dependent transcription

Genes assigned to this bin (1):
- MD02G1108900
